# External stimuli response > pathogen > effector-triggered immunity (ETI) network > RIN4-RPM1 immune signalling > regulatory protein (GCN4) of RIN4 activity

Organism: Glycine max
Source: MapMan bin assignment (MapMan store resource 533)

Genes assigned to this bin (2):
- LOC100806865 (ABC transporter F family member 4)
- LOC100806226 (ABC transporter F family member 4)

Identifier: 26.9.2.2.4
Parent bin: External stimuli response > pathogen > effector-triggered immunity (ETI) network > RIN4-RPM1 immune signalling
